Pathway: Staurosporine biosynthesis - Burkholderia metallica
KEGG pathway bmec00404
Organism: Burkholderia metallica (Prokaryotes > Bacteria > Betaproteobacteria > Burkholderia)
Genes are placed on KEGG's reference pathway by orthology. The organism may not use every step.
Class: Metabolism > Biosynthesis of other secondary metabolites

Pyrrolnitrin biosynthesis, tryptophan => pyrrolnitrin (module M00790, complete in this genome)
1. L-Tryptophan => 7-Chloro-L-tryptophan. L-Tryptophan + FADH2 + Cl- + Oxygen + H+ <=> 7-Chloro-L-tryptophan + FAD + 2 H2O (R09570, EC 1.14.19.9). Catalysed by tryptophan 7-halogenase: WJ16_17180.
2. 7-Chloro-L-tryptophan => Monodechloroaminopyrrolnitrin. 7-Chloro-L-tryptophan + Oxygen <=> Monodechloroaminopyrrolnitrin + CO2 + 2 H2O (R11105). Catalysed by monodechloroaminopyrrolnitrin synthase: WJ16_17185.
3. Monodechloroaminopyrrolnitrin => Aminopyrrolnitrin. Monodechloroaminopyrrolnitrin + FADH2 + Cl- + Oxygen + H+ <=> Aminopyrrolnitrin + FAD + 2 H2O (R11106, EC 1.14.19.-). Catalysed by tetracycline 7-halogenase / FADH2 O2-dependent halogenase: WJ16_17190.
4. Aminopyrrolnitrin => Pyrrolnitrin. Aminopyrrolnitrin + 2 NADPH + 2 Oxygen + 2 H+ <=> Pyrrolnitrin + 2 NADP+ + 2 H2O (R11107, EC 1.14.13.-). Catalysed by aminopyrrolnitrin oxygenase: WJ16_17195.

Modules complete in this genome
Pyrrolnitrin biosynthesis, tryptophan => pyrrolnitrin (M00790)
